Spermidine biosynthesis

Organism: Chlamydomonas reinhardtii
Source: Plant Reactome R-CRE-1119343; GO: spermidine biosynthetic process (GO:0008295)

Inferred computationally, by protein orthology, from the curated rice pathway; names of forms and residue numbers follow that pathway's proteins.

Part of: Amine and polyamine biosynthesis

Steps:

Step 1. Adenosylmethionine decarboxylase
Inputs: AdoMet
Outputs: CO2 + dc-AdoMet
Location: cytosol
Catalyst: CHLRE_03g205900v5, adenosylmethionine decarboxylase activity (EC 4.1.1.50)
Where:
  AdoMet = S-adenosyl-L-methionine zwitterion
  dc-AdoMet = S-adenosylmethioninaminium

Participating genes (1): CHLRE_03g205900v5